Organism: Tarenaya hassleriana
Source: MapMan bin assignment (PLAZA 5.0)

Genes assigned to this bin (12):
THA.LOC104815013, THA.LOC104826050, THA.LOC104803832, THA.LOC104827428, THA.LOC104819074, THA.LOC104812880, THA.LOC104818469, THA.LOC104817819, THA.LOC104799371, THA.LOC104819314, THA.LOC104803667, THA.LOC104804140

MapMan bin: Cell wall organisation > cellulose > cellulose synthase complex (CSC) > CSC components > cellulose synthase (CesA)
Identifier: 21.1.1.1.1
Parent bin: Cell wall organisation > cellulose > cellulose synthase complex (CSC) > CSC components
